Organism: Brassica rapa
Source: PlantRegMap
Method: promoter motif matches that lie in conserved elements or pass the FunTFBS conservation filter

Targets with a functional binding site (FunTFBS) (8):
LOC103854984 LOC103866397 LOC103843803 LOC103860551 LOC103845779 LOC103836850 LOC103866395 LOC103853099

Targets with a motif in a conserved element (120):
LOC103828579, LOC103828666, LOC103829825, LOC103830003, LOC103830121, LOC103830323, LOC103830382, LOC103830712, LOC103830833, LOC103830958, LOC103830997, LOC103831173, LOC103831650, LOC103832637, LOC103833076, LOC103834798, LOC103835476, LOC103835633, LOC103836963, LOC103836989, LOC103837334, LOC103837797, LOC103838237, LOC103838360, LOC103839048,
LOC103839198, LOC103839428, LOC103839555, LOC103840945, LOC103841323, LOC103841833, LOC103842093, LOC103842095, LOC103842107, LOC103842353, LOC103842860, LOC103842920, LOC103843287, LOC103843288, LOC103843566, LOC103844026, LOC103844067, LOC103844693, LOC103844694, LOC103845136, LOC103845250, LOC103846702, LOC103846704, LOC103850228, LOC103850460,
LOC103850511, LOC103850755, LOC103851059, LOC103852433, LOC103852762, LOC103853128, LOC103853335, LOC103854159, LOC103854239, LOC103854924, LOC103855502, LOC103855520, LOC103855642, LOC103856321, LOC103856694, LOC103857038, LOC103857088, LOC103857946, LOC103858313, LOC103858848, LOC103859103, LOC103859288, LOC103859579, LOC103859602, LOC103860014,
LOC103860836, LOC103861022, LOC103861294, LOC103861624, LOC103862117, LOC103863514, LOC103863868, LOC103864120, LOC103864351, LOC103864426, LOC103864431, LOC103865336, LOC103865340, LOC103865588, LOC103865589, LOC103865866, LOC103866346, LOC103866347, LOC103866826, LOC103866827, LOC103867035, LOC103868066, LOC103868190, LOC103869097, LOC103869098,
LOC103869201, LOC103869630, LOC103869963, LOC103870876, LOC103871022, LOC103871059, LOC103871069, LOC103871539, LOC103873032, LOC103873202, LOC103873232, LOC103874287, LOC103874920, LOC103874985, LOC103875098, MIR5654A, TRNAA-AGC, TRNAE-UUC, TRNAL-CAA, TRNAS-CGA

Regulon: LOC103845803 targets
Product: squamosa promoter-binding-like protein 7
